Flavobacterium_sp_S1_bc01_testmultiplegenomes (TheMEMOLab/SalmonMicrobialGenomeAtlas_SMGA): Purine metabolism
Organism: Flavobacterium sp. S1
60 reactions and 40 genes.
The model file names no subsystems; reactions are grouped by the subsystem or pathway that their identifiers have in BiGG, VMH, KEGG or MetaCyc, so a group may be only a fragment of its pathway.

reaction | equation | compartment | EC | gene rule | PMID
ATP diphosphohydrolase diphosphate forming | ATP + H2O → 2 H+ + Diphosphate + AMP | cytosol | 3.6.1.8 | Flavobacterium_sp._S1_bc01__testmultiplegenomes.RAST.CDS.2630 | -
ATP AMP phosphotransferase | ATP + H+ + AMP ⇌ 2 ADP | cytosol | 2.7.4.3 | Flavobacterium_sp._S1_bc01__testmultiplegenomes.RAST.CDS.906 | -
Adenosine 5 monophosphate phosphohydrolase | H2O + AMP → Phosphate + Adenosine | cytosol | 3.1.3.5 | Flavobacterium_sp._S1_bc01__testmultiplegenomes.RAST.CDS.1059 or (Flavobacterium_sp._S1_bc01__testmultiplegenomes.RAST.CDS.2758 or Flavobacterium_sp._S1_bc01__testmultiplegenomes.RAST.CDS.2757) | -
Adenosine aminohydrolase | H2O + H+ + Adenosine → Ammonium + Inosine | cytosol | 3.5.4.4 | Flavobacterium_sp._S1_bc01__testmultiplegenomes.RAST.CDS.2741 | -
inosine phosphate alpha D ribosyltransferase | Phosphate + Inosine ⇌ Hypoxanthine + Alpha-D-Ribose 1-phosphate | cytosol | 2.4.2.1, 2.4.2.15 | Flavobacterium_sp._S1_bc01__testmultiplegenomes.RAST.CDS.3373 or Flavobacterium_sp._S1_bc01__testmultiplegenomes.RAST.CDS.643 | -
IMP diphosphate phospho D ribosyltransferase | 5-Phospho-alpha-D-ribose 1-diphosphate + Hypoxanthine → H+ + Diphosphate + IMP | cytosol | 2.4.2.8 | Flavobacterium_sp._S1_bc01__testmultiplegenomes.RAST.CDS.907 | -
Inosine 5 monophosphate phosphohydrolase | H2O + IMP → Phosphate + Inosine | cytosol | 3.1.3.5, 3.1.3.99 | Flavobacterium_sp._S1_bc01__testmultiplegenomes.RAST.CDS.1059 or (Flavobacterium_sp._S1_bc01__testmultiplegenomes.RAST.CDS.2758 or Flavobacterium_sp._S1_bc01__testmultiplegenomes.RAST.CDS.2757) or Flavobacterium_sp._S1_bc01__testmultiplegenomes.RAST.CDS.2382 | -
IMP 1 2 hydrolase decyclizing | H2O + IMP ⇌ 5-Formamido-1-(5-phospho-D-ribosyl)imidazole-4-carboxamide | cytosol | 2.1.2.3, 3.5.4.10 | Flavobacterium_sp._S1_bc01__testmultiplegenomes.RAST.CDS.1050 | -
10 Formyltetrahydrofolate 5 phosphoribosyl 5 amino 4 imidazolecarboxamide formyltransferase | 10-Formyltetrahydrofolate + 5-Amino-1-(5-Phospho-D-ribosyl)imidazole-4-carboxamide ⇌ 5,6,7,8-Tetrahydrofolate + 5-Formamido-1-(5-phospho-D-ribosyl)imidazole-4-carboxamide | cytosol | 2.1.2.3 | Flavobacterium_sp._S1_bc01__testmultiplegenomes.RAST.CDS.1050 | -
10 Formyltetrahydrofolate 5 phosphoribosylglycinamide formyltransferase | 10-Formyltetrahydrofolate + N1-(5-Phospho-D-ribosyl)glycinamide ⇌ H+ + 5,6,7,8-Tetrahydrofolate + N2-Formyl-N1-(5-phospho-D-ribosyl)glycinamide | cytosol | 2.1.2.2 | Flavobacterium_sp._S1_bc01__testmultiplegenomes.RAST.CDS.1686 | -
5 Phosphoribosylformylglycinamide L glutamine amido ligase ADP forming | ATP + H2O + L-Glutamine + N2-Formyl-N1-(5-phospho-D-ribosyl)glycinamide → H+ + ADP + Phosphate + L-Glutamate + 2-(Formamido)-N1-(5-phospho-D-ribosyl)acetamidine | cytosol | 6.3.5.3 | Flavobacterium_sp._S1_bc01__testmultiplegenomes.RAST.CDS.265 and Flavobacterium_sp._S1_bc01__testmultiplegenomes.RAST.CDS.265 | -
2 Formamido N1 5 phosphoribosylacetamidine cyclo ligase ADP forming | ATP + 2-(Formamido)-N1-(5-phospho-D-ribosyl)acetamidine → H+ + ADP + Phosphate + 5-amino-1-(5-phospho-D-ribosyl)imidazole | cytosol | 6.3.3.1 | Flavobacterium_sp._S1_bc01__testmultiplegenomes.RAST.CDS.430 | -
5 amino 1 5 phospho D ribosylimidazole carbon dioxide ligase ADP forming | ATP + Bicarbonate + 5-amino-1-(5-phospho-D-ribosyl)imidazole → H+ + ADP + Phosphate + 5-phosphoribosyl-5-carboxyaminoimidazole | cytosol | 6.3.4.18 | Flavobacterium_sp._S1_bc01__testmultiplegenomes.RAST.CDS.909 | -
5 carboxyamino 1 5 phospho D ribosylimidazole carboxymutase | 5-phosphoribosyl-5-carboxyaminoimidazole ⇌ 5-amino-1-(5-phospho-D-ribosyl)imidazole-4-carboxylate | cytosol | 5.4.99.18 | Flavobacterium_sp._S1_bc01__testmultiplegenomes.RAST.CDS.910 | -
1 5 Phosphoribosyl 5 amino 4 carboxyimidazole L aspartate ligase ADP forming | ATP + L-Aspartate + 5-amino-1-(5-phospho-D-ribosyl)imidazole-4-carboxylate → H+ + ADP + Phosphate + (S)-2-[5-Amino-1-(5-phospho-D-ribosyl)imidazole-4-carboxamido]succinate | cytosol | 6.3.2.6 | Flavobacterium_sp._S1_bc01__testmultiplegenomes.RAST.CDS.2401 | -
1 5 Phosphoribosyl 5 amino 4 N succinocarboxamide imidazole AMP lyase | (S)-2-[5-Amino-1-(5-phospho-D-ribosyl)imidazole-4-carboxamido]succinate ⇌ H+ + Fumarate + 5-Amino-1-(5-Phospho-D-ribosyl)imidazole-4-carboxamide | cytosol | 4.3.2.2 | Flavobacterium_sp._S1_bc01__testmultiplegenomes.RAST.CDS.331 | -
N6 1 2 dicarboxyethylAMP AMP lyase fumarate forming | N6-(1,2-Dicarboxyethyl)-AMP ⇌ AMP + Fumarate | cytosol | 4.3.2.2 | Flavobacterium_sp._S1_bc01__testmultiplegenomes.RAST.CDS.331 or Flavobacterium_sp._S1_bc01__testmultiplegenomes.RAST.CDS.331 | -
IMP NAD plus oxidoreductase | H2O + NAD+ + IMP ⇌ H+ + NADH + Xanthosine 5'-phosphate | cytosol | 1.1.1.205 | Flavobacterium_sp._S1_bc01__testmultiplegenomes.RAST.CDS.334 | -
Xanthosine 5 phosphate L glutamine amido ligase AMP forming | ATP + H2O + L-Glutamine + Xanthosine 5'-phosphate → 3 H+ + Diphosphate + AMP + L-Glutamate + GMP | cytosol | 6.3.5.2 | Flavobacterium_sp._S1_bc01__testmultiplegenomes.RAST.CDS.418 or Flavobacterium_sp._S1_bc01__testmultiplegenomes.RAST.CDS.418 | -
ATP GMP phosphotransferase | ATP + H+ + GMP ⇌ ADP + GDP | cytosol | 2.7.4.8 | Flavobacterium_sp._S1_bc01__testmultiplegenomes.RAST.CDS.1639 | -
Guanosine 5 monophosphate phosphohydrolase | H2O + GMP → Phosphate + Guanosine | cytosol | 3.1.3.5 | Flavobacterium_sp._S1_bc01__testmultiplegenomes.RAST.CDS.1059 or (Flavobacterium_sp._S1_bc01__testmultiplegenomes.RAST.CDS.2758 or Flavobacterium_sp._S1_bc01__testmultiplegenomes.RAST.CDS.2757) or Flavobacterium_sp._S1_bc01__testmultiplegenomes.RAST.CDS.2382 | -
guanosine phosphate alpha D ribosyltransferase | Phosphate + Guanosine ⇌ Guanine + Alpha-D-Ribose 1-phosphate | cytosol | 2.4.2.1, 2.4.2.15 | Flavobacterium_sp._S1_bc01__testmultiplegenomes.RAST.CDS.643 or Flavobacterium_sp._S1_bc01__testmultiplegenomes.RAST.CDS.3373 | -
GMP diphosphate 5 phospho alpha D ribosyltransferase | 5-Phospho-alpha-D-ribose 1-diphosphate + Guanine → H+ + Diphosphate + GMP | cytosol | 2.4.2.22, 2.4.2.7, 2.4.2.8 | Flavobacterium_sp._S1_bc01__testmultiplegenomes.RAST.CDS.907 | -
Deoxyguanosine orthophosphate ribosyltransferase | Phosphate + Deoxyguanosine ⇌ Guanine + 2-Deoxy-D-ribose 1-phosphate | cytosol | 2.4.2.1, 2.4.2.4 | Flavobacterium_sp._S1_bc01__testmultiplegenomes.RAST.CDS.3373 or Flavobacterium_sp._S1_bc01__testmultiplegenomes.RAST.CDS.643 | -
Deoxyadenosine orthophosphate ribosyltransferase | Phosphate + Deoxyadenosine ⇌ Adenine + 2-Deoxy-D-ribose 1-phosphate | cytosol | 2.4.2.1 | Flavobacterium_sp._S1_bc01__testmultiplegenomes.RAST.CDS.3373 or Flavobacterium_sp._S1_bc01__testmultiplegenomes.RAST.CDS.643 | -
Deoxyinosine orthophosphate ribosyltransferase | Phosphate + Deoxyinosine ⇌ Hypoxanthine + 2-Deoxy-D-ribose 1-phosphate | cytosol | 2.4.2.1, 2.4.2.4 | Flavobacterium_sp._S1_bc01__testmultiplegenomes.RAST.CDS.643 or Flavobacterium_sp._S1_bc01__testmultiplegenomes.RAST.CDS.3373 | -
hypoxanthine NAD plus oxidoreductase | H2O + NAD+ + Hypoxanthine → H+ + NADH + Xanthine | cytosol | 1.17.1.4 | unknown gene | -
Xanthosine orthophosphate ribosyltransferase | Phosphate + Xanthosine ⇌ Alpha-D-Ribose 1-phosphate + Xanthine | cytosol | 2.4.2.-, 2.4.2.1 | Flavobacterium_sp._S1_bc01__testmultiplegenomes.RAST.CDS.3373 or Flavobacterium_sp._S1_bc01__testmultiplegenomes.RAST.CDS.643 | -
Adenosine phosphate alpha D ribosyltransferase | Phosphate + Adenosine ⇌ Alpha-D-Ribose 1-phosphate + Adenine | cytosol | 2.4.2.1 | Flavobacterium_sp._S1_bc01__testmultiplegenomes.RAST.CDS.3373 or Flavobacterium_sp._S1_bc01__testmultiplegenomes.RAST.CDS.643 | -
Xanthosine 5 phosphate phosphohydrolase | H2O + Xanthosine 5'-phosphate → Phosphate + Xanthosine | cytosol | 3.1.3.5 | Flavobacterium_sp._S1_bc01__testmultiplegenomes.RAST.CDS.1059 or (Flavobacterium_sp._S1_bc01__testmultiplegenomes.RAST.CDS.2757 or Flavobacterium_sp._S1_bc01__testmultiplegenomes.RAST.CDS.2758) or Flavobacterium_sp._S1_bc01__testmultiplegenomes.RAST.CDS.2382 | -
IMP L aspartate ligase GDP forming | GTP + L-Aspartate + IMP → 2 H+ + Phosphate + GDP + N6-(1,2-Dicarboxyethyl)-AMP | cytosol | 6.3.4.4 | Flavobacterium_sp._S1_bc01__testmultiplegenomes.RAST.CDS.2330 | -
ATP GDP phosphotransferase | ATP + GDP ⇌ ADP + GTP | cytosol | 2.7.4.6 | Flavobacterium_sp._S1_bc01__testmultiplegenomes.RAST.CDS.405 | -
GTP phosphohydrolase | H2O + GTP → H+ + Phosphate + GDP | cytosol | 3.6.1.15, 3.6.1.5, 3.6.5.1 | Flavobacterium_sp._S1_bc01__testmultiplegenomes.RAST.CDS.989 | -
guanosine 3 5 bisdiphosphate 3 diphosphohydrolase | H2O + Guanosine 3',5'-bis(diphosphate) → Diphosphate + GDP | cytosol | 3.1.7.2 | Flavobacterium_sp._S1_bc01__testmultiplegenomes.RAST.CDS.2332 | -
GTP diphosphohydrolase diphosphate forming | H2O + GTP → 2 H+ + Diphosphate + GMP | cytosol | 3.6.1.19, 3.6.1.8 | Flavobacterium_sp._S1_bc01__testmultiplegenomes.RAST.CDS.2630 | -
ATP GTP 3 diphosphotransferase | ATP + GTP → 2 H+ + AMP + Guanosine 3'-diphosphate 5'-triphosphate | cytosol | 2.7.6.5 | Flavobacterium_sp._S1_bc01__testmultiplegenomes.RAST.CDS.2332 | -
GTP pyruvate 2 O phosphotransferase | Pyruvate + GTP → H+ + Phosphoenolpyruvate + GDP | cytosol | 2.7.1.40 | Flavobacterium_sp._S1_bc01__testmultiplegenomes.RAST.CDS.1681 | -
dATP pyruvate 2 O phosphotransferase | Pyruvate + DATP ⇌ H+ + Phosphoenolpyruvate + DADP | cytosol | 2.7.1.40 | Flavobacterium_sp._S1_bc01__testmultiplegenomes.RAST.CDS.1681 | -
ATP dADP phosphotransferase | ATP + DADP ⇌ ADP + DATP | cytosol | 2.7.4.6 | Flavobacterium_sp._S1_bc01__testmultiplegenomes.RAST.CDS.405 | -
ATP dAMP phosphotransferase | ATP + H+ + DAMP ⇌ ADP + DADP | cytosol | 2.7.4.11, 2.7.4.3 | Flavobacterium_sp._S1_bc01__testmultiplegenomes.RAST.CDS.906 | -
dGTP pyruvate 2 O phosphotransferase | Pyruvate + DGTP ⇌ H+ + Phosphoenolpyruvate + DGDP | cytosol | 2.7.1.40 | Flavobacterium_sp._S1_bc01__testmultiplegenomes.RAST.CDS.1681 | -
ATP dGDP phosphotransferase | ATP + DGDP ⇌ ADP + DGTP | cytosol | 2.7.4.6 | Flavobacterium_sp._S1_bc01__testmultiplegenomes.RAST.CDS.405 | -
2 Deoxyguanosine 5 triphosphate diphosphohydrolase | H2O + DGTP → 2 H+ + Diphosphate + DGMP | cytosol | 3.6.1.-, 3.6.1.19 | Flavobacterium_sp._S1_bc01__testmultiplegenomes.RAST.CDS.2630 | -
2 Deoxyguanosine 5 monophosphate phosphohydrolase | H2O + DGMP → Phosphate + Deoxyguanosine | cytosol | 3.1.3.5 | Flavobacterium_sp._S1_bc01__testmultiplegenomes.RAST.CDS.2382 or Flavobacterium_sp._S1_bc01__testmultiplegenomes.RAST.CDS.1059 or (Flavobacterium_sp._S1_bc01__testmultiplegenomes.RAST.CDS.2758 or Flavobacterium_sp._S1_bc01__testmultiplegenomes.RAST.CDS.2757) | -
ATP deoxyguanosine 5 phosphotransferase | ATP + Deoxyguanosine → H+ + ADP + DGMP | cytosol | 2.7.1.113 | (Flavobacterium_sp._S1_bc01__testmultiplegenomes.RAST.CDS.2014 or Flavobacterium_sp._S1_bc01__testmultiplegenomes.RAST.CDS.1025) and (Flavobacterium_sp._S1_bc01__testmultiplegenomes.RAST.CDS.1025 or Flavobacterium_sp._S1_bc01__testmultiplegenomes.RAST.CDS.2014) | -
ATP dGMP phosphotransferase | ATP + H+ + DGMP ⇌ ADP + DGDP | cytosol | 2.7.4.12, 2.7.4.8 | Flavobacterium_sp._S1_bc01__testmultiplegenomes.RAST.CDS.1639 | -
ATP sulfate adenylyltransferase | ATP + Sulfate ⇌ Diphosphate + Adenosine 5'-phosphosulfate | cytosol | 2.7.7.4 | (Flavobacterium_sp._S1_bc01__testmultiplegenomes.RAST.CDS.1011 or Flavobacterium_sp._S1_bc01__testmultiplegenomes.RAST.CDS.1010) or Flavobacterium_sp._S1_bc01__testmultiplegenomes.RAST.CDS.1008 | -
ATP IDP phosphotransferase | ATP + IDP ⇌ ADP + ITP | cytosol | 2.7.4.6 | Flavobacterium_sp._S1_bc01__testmultiplegenomes.RAST.CDS.405 | -
Inosine 5 triphosphate pyrophosphohydrolase | H2O + ITP → 2 H+ + Diphosphate + IMP | cytosol | 3.6.1.-, 3.6.1.19, 3.6.1.8 | Flavobacterium_sp._S1_bc01__testmultiplegenomes.RAST.CDS.2478 | -
5 phosphoribosylamine diphosphate phospho alpha D ribosyltransferase glutamate amidating | H2O + L-Glutamine + 5-Phospho-alpha-D-ribose 1-diphosphate → H+ + Diphosphate + L-Glutamate + 5-Phospho-beta-D-ribosylamine | cytosol | 2.4.2.14 | Flavobacterium_sp._S1_bc01__testmultiplegenomes.RAST.CDS.1689 | -
5 Phospho D ribosylamine glycine ligase ADP forming | ATP + Glycine + 5-Phospho-beta-D-ribosylamine → H+ + ADP + Phosphate + N1-(5-Phospho-D-ribosyl)glycinamide | cytosol | 6.3.4.13 | Flavobacterium_sp._S1_bc01__testmultiplegenomes.RAST.CDS.1528 | -
XTP pyrophosphohydrolase | H2O + XTP → 2 H+ + Diphosphate + Xanthosine 5'-phosphate | cytosol | 3.6.1.-, 3.6.1.19, 3.6.1.66 | Flavobacterium_sp._S1_bc01__testmultiplegenomes.RAST.CDS.2478 | -
ATP dIDP phosphotransferase | ATP + DIDP; 2'-deoxyinosine-5'-diphosphate(3-) ⇌ ADP + DITP(4-) | cytosol | 2.7.4.6 | Flavobacterium_sp._S1_bc01__testmultiplegenomes.RAST.CDS.405 | -
2 Deoxyinosine 5 triphosphate pyrophosphohydrolase | H2O + DITP(4-) → 2 H+ + Diphosphate + DIMP C10H12N4O7P | cytosol | 3.6.1.-, 3.6.1.19 | Flavobacterium_sp._S1_bc01__testmultiplegenomes.RAST.CDS.2478 | -
R06605 | 5hxudidzcba → CO2 + alltn_R | cytosol | - | unknown gene | -
2 Deoxyadenosine 5 diphosphate oxidized thioredoxin 2 oxidoreductase | ADP + Reduced thioredoxin → H2O + DADP + Oxidized thioredoxin | cytosol | 1.17.4.1 | Flavobacterium_sp._S1_bc01__testmultiplegenomes.RAST.CDS.1829 or Flavobacterium_sp._S1_bc01__testmultiplegenomes.RAST.CDS.1830 | -
2 Deoxyguanosine 5 diphosphate oxidized thioredoxin 2 oxidoreductase | GDP + Reduced thioredoxin → H2O + DGDP + Oxidized thioredoxin | cytosol | 1.17.4.1 | (Flavobacterium_sp._S1_bc01__testmultiplegenomes.RAST.CDS.1154 or Flavobacterium_sp._S1_bc01__testmultiplegenomes.RAST.CDS.1839 or Flavobacterium_sp._S1_bc01__testmultiplegenomes.RAST.CDS.2929 or Flavobacterium_sp._S1_bc01__testmultiplegenomes.RAST.CDS.2852) or Flavobacterium_sp._S1_bc01__testmultiplegenomes.RAST.CDS.1829 or Flavobacterium_sp._S1_bc01__testmultiplegenomes.RAST.CDS.1830 | -
2 Deoxyadenosine 5 monophosphate phosphohydrolase | H2O + DAMP → Phosphate + Deoxyadenosine | cytosol | 3.1.3.5 | (Flavobacterium_sp._S1_bc01__testmultiplegenomes.RAST.CDS.2757 or Flavobacterium_sp._S1_bc01__testmultiplegenomes.RAST.CDS.2758) or Flavobacterium_sp._S1_bc01__testmultiplegenomes.RAST.CDS.1059 or Flavobacterium_sp._S1_bc01__testmultiplegenomes.RAST.CDS.2382 | -
ATP deoxyadenosine 5 phosphotransferase | ATP + Deoxyadenosine → H+ + ADP + DAMP | cytosol | 2.7.1.76 | (Flavobacterium_sp._S1_bc01__testmultiplegenomes.RAST.CDS.2014 or Flavobacterium_sp._S1_bc01__testmultiplegenomes.RAST.CDS.1025) and (Flavobacterium_sp._S1_bc01__testmultiplegenomes.RAST.CDS.2014 or Flavobacterium_sp._S1_bc01__testmultiplegenomes.RAST.CDS.1025) | -
Deoxyadenosine aminohydrolase | H2O + H+ + Deoxyadenosine → Ammonium + Deoxyinosine | cytosol | 3.5.4.4 | Flavobacterium_sp._S1_bc01__testmultiplegenomes.RAST.CDS.2741 | -

Genes: Flavobacterium_sp._S1_bc01__testmultiplegenomes.RAST.CDS.2630, Flavobacterium_sp._S1_bc01__testmultiplegenomes.RAST.CDS.906, Flavobacterium_sp._S1_bc01__testmultiplegenomes.RAST.CDS.1059, Flavobacterium_sp._S1_bc01__testmultiplegenomes.RAST.CDS.2758, Flavobacterium_sp._S1_bc01__testmultiplegenomes.RAST.CDS.2757, Flavobacterium_sp._S1_bc01__testmultiplegenomes.RAST.CDS.405, Flavobacterium_sp._S1_bc01__testmultiplegenomes.RAST.CDS.1639, Flavobacterium_sp._S1_bc01__testmultiplegenomes.RAST.CDS.989, Flavobacterium_sp._S1_bc01__testmultiplegenomes.RAST.CDS.2332, Flavobacterium_sp._S1_bc01__testmultiplegenomes.RAST.CDS.1681, Flavobacterium_sp._S1_bc01__testmultiplegenomes.RAST.CDS.1011, Flavobacterium_sp._S1_bc01__testmultiplegenomes.RAST.CDS.1010, Flavobacterium_sp._S1_bc01__testmultiplegenomes.RAST.CDS.1008, Flavobacterium_sp._S1_bc01__testmultiplegenomes.RAST.CDS.2478, Flavobacterium_sp._S1_bc01__testmultiplegenomes.RAST.CDS.1689, Flavobacterium_sp._S1_bc01__testmultiplegenomes.RAST.CDS.331, Flavobacterium_sp._S1_bc01__testmultiplegenomes.RAST.CDS.2382, Flavobacterium_sp._S1_bc01__testmultiplegenomes.RAST.CDS.1050, Flavobacterium_sp._S1_bc01__testmultiplegenomes.RAST.CDS.334, Flavobacterium_sp._S1_bc01__testmultiplegenomes.RAST.CDS.907, Flavobacterium_sp._S1_bc01__testmultiplegenomes.RAST.CDS.2330, Flavobacterium_sp._S1_bc01__testmultiplegenomes.RAST.CDS.418, Flavobacterium_sp._S1_bc01__testmultiplegenomes.RAST.CDS.2741, Flavobacterium_sp._S1_bc01__testmultiplegenomes.RAST.CDS.3373, Flavobacterium_sp._S1_bc01__testmultiplegenomes.RAST.CDS.643, Flavobacterium_sp._S1_bc01__testmultiplegenomes.RAST.CDS.2014, Flavobacterium_sp._S1_bc01__testmultiplegenomes.RAST.CDS.1025, Flavobacterium_sp._S1_bc01__testmultiplegenomes.RAST.CDS.1528, Flavobacterium_sp._S1_bc01__testmultiplegenomes.RAST.CDS.430, Flavobacterium_sp._S1_bc01__testmultiplegenomes.RAST.CDS.1686, Flavobacterium_sp._S1_bc01__testmultiplegenomes.RAST.CDS.265, Flavobacterium_sp._S1_bc01__testmultiplegenomes.RAST.CDS.2401, Flavobacterium_sp._S1_bc01__testmultiplegenomes.RAST.CDS.909, Flavobacterium_sp._S1_bc01__testmultiplegenomes.RAST.CDS.910, Flavobacterium_sp._S1_bc01__testmultiplegenomes.RAST.CDS.1829, Flavobacterium_sp._S1_bc01__testmultiplegenomes.RAST.CDS.1830, Flavobacterium_sp._S1_bc01__testmultiplegenomes.RAST.CDS.1154, Flavobacterium_sp._S1_bc01__testmultiplegenomes.RAST.CDS.1839, Flavobacterium_sp._S1_bc01__testmultiplegenomes.RAST.CDS.2929, Flavobacterium_sp._S1_bc01__testmultiplegenomes.RAST.CDS.2852